Aromatic amino acid biosynthesis in Egicoccus halophilus EGI 80432

Genome GCF_004300825.1 (Actinomycetota); 16 of 23 orthologous groups present.

- AroGA, 3-deoxy-D-arabino-heptulosonate 7-phosphate (DAHP) synthase (COG2876; EC 2.5.1.54): ELR47_RS08735 (WP_205745528.1, 362 aa)
- AroB, 3-dehydroquinate synthetase (COG0337; EC 4.2.3.4): ELR47_RS10835 (WP_165404004.1, 377 aa)
- AroQ, 3-dehydroquinate dehydratase (COG0757; EC 4.2.1.10): ELR47_RS10825 (WP_130649910.1, 149 aa)
- AroE, Shikimate 5-dehydrogenase (COG0169; EC 1.1.1.25): ELR47_RS10915 (WP_205745199.1, 299 aa)
- AroK, Shikimate kinase (COG0703; EC 2.7.1.71): ELR47_RS06765 (WP_130649197.1, 184 aa), ELR47_RS10840 (WP_130649913.1, 195 aa)
- AroA, 5-enolpyruvylshikimate-3-phosphate synthase (COG0128; EC 2.5.1.19): ELR47_RS10330 (WP_205745191.1, 424 aa)
- AroC, Chorismate synthase (COG0082; EC 4.2.3.5): ELR47_RS10845 (WP_130649914.1, 395 aa)
- AroH, Chorismate mutase AroH (COG4401; EC 5.4.99.5): ELR47_RS10340 (WP_130649826.1, 123 aa)
- PheA2, Prephenate dehydratase (COG0077; EC 4.2.1.51): ELR47_RS02305 (WP_165403797.1, 332 aa)
- TyrA, Prephenate dehydrogenase (COG0287; EC 1.3.1.12): ELR47_RS10335 (WP_165403993.1, 373 aa)
- TrpE, Anthranilate/para-aminobenzoate synthases component I (COG0147): ELR47_RS09110 (WP_130649618.1, 511 aa), ELR47_RS11725 (WP_130650061.1, 466 aa)
- PabA, Anthranilate/para-aminobenzoate synthase component II (glutamine amidotransferase) (COG0512): ELR47_RS01345 (WP_165403772.1, 207 aa)
- TrpD, Anthranilate phosphoribosyltransferase glycosyltransferase domain (COG0547; EC 2.4.2.18): ELR47_RS11170 (WP_130649965.1, 354 aa)
- TrpC, Indole-3-glycerol phosphate synthase (COG0134; EC 4.1.1.48): ELR47_RS09115 (WP_130649619.1, 282 aa)
- TrpA, Tryptophan synthase alpha chain (COG0159; EC 4.2.1.20): ELR47_RS09125 (WP_130649621.1, 272 aa)
- TrpB, Tryptophan synthase beta chain (COG0133; EC 4.2.1.20): ELR47_RS09120 (WP_130649620.1, 446 aa)
Not found in this genome: AroG1 (COG0722), AroG2 (COG3200), AroD (COG0710), AroK2 (COG1685), PheA (COG1605), TrpF (COG0135), TrpB2 (COG1350)
